XMP biosynthesis via salvage pathway in Neptunomonas qingdaonensis

Class: Purine metabolism. Proteins placed by automatic annotation (unreviewed entries).

Sub-pathway: XMP from xanthine
Step 1 of 1: xanthine phosphoribosyltransferase (EC 2.4.2.22); hypoxanthine phosphoribosyltransferase (EC 2.4.2.8). Genes: gpt (SAMN05216175_10137, A0A1I2LNE9)
  XMP + diphosphate = xanthine + 5-phospho-alpha-D-ribose 1-diphosphate [RHEA:10800]
  IMP + diphosphate = hypoxanthine + 5-phospho-alpha-D-ribose 1-diphosphate [RHEA:17973]
  GMP + diphosphate = guanine + 5-phospho-alpha-D-ribose 1-diphosphate [RHEA:25424]
